Amino acid metabolism > biosynthesis > glutamate family > glutamate-derived amino acids > arginine > argininosuccinate lyase
Cucumis sativus L., MapMan bin assignment (PLAZA 5.0)

Identifier: 4.1.1.1.2.4
Parent bin: Amino acid metabolism > biosynthesis > glutamate family > glutamate-derived amino acids > arginine

Genes assigned to this bin (2):
- CsaV3_3G047990
- CsaV3_2G030250
